Organism: Boechera stricta
Source: PlantRegMap
Method: promoter motif matches that lie in conserved elements or pass the FunTFBS conservation filter

Targets with a functional binding site (FunTFBS) (57):
Bostr.0556s0095 Bostr.0597s0135 Bostr.10064s0022 Bostr.10273s0075 Bostr.10273s0091 Bostr.11793s0066 Bostr.12659s0210 Bostr.12659s0338 Bostr.13129s0079 Bostr.13158s0032 Bostr.13671s0137 Bostr.13671s0418 Bostr.1460s0050 Bostr.15774s0066 Bostr.15774s0279 Bostr.15774s0280 Bostr.18473s0150 Bostr.18473s0151 Bostr.18473s0190 Bostr.18473s0191 Bostr.18473s0281 Bostr.18473s0333 Bostr.18473s0334 Bostr.18473s0386 Bostr.19424s0448
Bostr.20129s0116 Bostr.20129s0210 Bostr.20505s0096 Bostr.20505s0116 Bostr.22252s0010 Bostr.23794s0555 Bostr.2392s0043 Bostr.25993s0066 Bostr.25993s0138 Bostr.25993s0469 Bostr.26833s0514 Bostr.26959s0187 Bostr.27895s0147 Bostr.27991s0164 Bostr.2902s0048 Bostr.29514s0016 Bostr.29827s0211 Bostr.2983s0112 Bostr.3359s0012 Bostr.4485s0014 Bostr.4824s0068 Bostr.5022s0084 Bostr.5022s0133 Bostr.6864s0206 Bostr.7128s0012
Bostr.7128s0094 Bostr.7128s0634 Bostr.7128s0635 Bostr.7867s0222 Bostr.7867s0549 Bostr.7867s1071 Bostr.7867s1249

Targets with a motif in a conserved element (131):
Bostr.0556s0507 Bostr.0556s0653 Bostr.0568s0283 Bostr.0568s0398 Bostr.0568s0452 Bostr.0697s0063 Bostr.10199s0080 Bostr.10199s0132 Bostr.10199s0159 Bostr.10273s0023 Bostr.10273s0204 Bostr.10273s0448 Bostr.11568s0017 Bostr.11568s0052 Bostr.11793s0022 Bostr.11793s0023 Bostr.12659s0246 Bostr.12659s0387 Bostr.13129s0120 Bostr.13158s0002 Bostr.13158s0143 Bostr.13158s0220 Bostr.13175s0092 Bostr.13671s0014 Bostr.13671s0392
Bostr.14547s0030 Bostr.1460s0087 Bostr.15697s0168 Bostr.17584s0017 Bostr.18351s0422 Bostr.18473s0062 Bostr.18473s0097 Bostr.18473s0179 Bostr.19046s0106 Bostr.19416s0002 Bostr.19424s0156 Bostr.19424s0422 Bostr.19424s0592 Bostr.19424s0637 Bostr.19424s0711 Bostr.19424s0766 Bostr.20129s0235 Bostr.20505s0018 Bostr.20903s0020 Bostr.20903s0040 Bostr.2128s0078 Bostr.21942s0014 Bostr.22157s0179 Bostr.22252s0032 Bostr.22252s0187
Bostr.23794s0039 Bostr.23794s0092 Bostr.23794s0188 Bostr.23794s0229 Bostr.23794s0526 Bostr.23794s0624 Bostr.23794s0684 Bostr.23794s0836 Bostr.24513s0199 Bostr.25219s0236 Bostr.25219s0267 Bostr.25219s0289 Bostr.25219s0491 Bostr.25463s0047 Bostr.25463s0064 Bostr.25494s0036 Bostr.25542s0230 Bostr.25993s0004 Bostr.25993s0489 Bostr.25993s0513 Bostr.26092s0002 Bostr.2618s0033 Bostr.26527s0125 Bostr.26527s0362 Bostr.26527s0410
Bostr.26833s0010 Bostr.26833s0542 Bostr.26833s0552 Bostr.26833s0677 Bostr.26833s0710 Bostr.26959s0104 Bostr.26959s0110 Bostr.26959s0350 Bostr.28625s0022 Bostr.28625s0163 Bostr.28625s0191 Bostr.2902s0042 Bostr.2902s0214 Bostr.2902s0222 Bostr.2902s0233 Bostr.2902s0269 Bostr.29246s0040 Bostr.29827s0215 Bostr.29827s0234 Bostr.29827s0266 Bostr.29827s0284 Bostr.30275s0045 Bostr.30275s0144 Bostr.30275s0151 Bostr.30275s0158
Bostr.30275s0159 Bostr.3148s0076 Bostr.3148s0199 Bostr.3288s0047 Bostr.3288s0169 Bostr.3359s0163 Bostr.3640s0026 Bostr.3751s0046 Bostr.3877s0033 Bostr.4824s0023 Bostr.5022s0043 Bostr.5022s0143 Bostr.5325s0014 Bostr.6251s0076 Bostr.6251s0147 Bostr.6864s0053 Bostr.6864s0114 Bostr.7128s0275 Bostr.7128s0569 Bostr.7128s0615 Bostr.7305s0065 Bostr.7867s0042 Bostr.7867s0327 Bostr.7867s0475 Bostr.7867s0686
Bostr.7867s0984 Bostr.7867s1382 Bostr.7867s1568 Bostr.7903s0043 Bostr.8819s0121 Bostr.8819s0145

Regulon: Bostr.27895s0039 targets
